Organism: Limosilactobacillus gastricus DSM 16045. Proteins placed by automatic annotation (unreviewed entries).

Sub-pathway: 2-hydroxy-3-oxobutyl phosphate from D-ribulose 5-phosphate
Step 1 of 1: 3,4-dihydroxy-2-butanone-4-phosphate synthase (EC 4.1.99.12); GTP cyclohydrolase II (EC 3.5.4.25). Genes: ribB (FC60_GL000313, A0A0R1V9Z9)
  D-ribulose 5-phosphate = (2S)-2-hydroxy-3-oxobutyl phosphate + formate + H(+) [RHEA:18457]
  GTP + 4 H2O = 2,5-diamino-6-hydroxy-4-(5-phosphoribosylamino)-pyrimidine + formate + 2 phosphate + 3 H(+) [RHEA:23704]

Sub-pathway: 5-amino-6-(D-ribitylamino)uracil from GTP
Step 2 of 4: diaminohydroxyphosphoribosylaminopyrimidine deaminase (EC 3.5.4.26); 5-amino-6-(5-phosphoribosylamino)uracil reductase (EC 1.1.1.193). Genes: FC60_GL000311 (A0A0R1VAU9)
  2,5-diamino-6-hydroxy-4-(5-phosphoribosylamino)-pyrimidine + H2O + H(+) = 5-amino-6-(5-phospho-D-ribosylamino)uracil + NH4(+) [RHEA:21868]
  5-amino-6-(5-phospho-D-ribitylamino)uracil + NADP(+) = 5-amino-6-(5-phospho-D-ribosylamino)uracil + NADPH + H(+) [RHEA:17845]

Sub-pathway: riboflavin from 2-hydroxy-3-oxobutyl phosphate and 5-amino-6-(D-ribitylamino)uracil
Step 1 of 2: 6,7-dimethyl-8-ribityllumazine synthase (EC 2.5.1.78). Genes: ribH (FC60_GL000314, A0A0R1V9Z8)
  (2S)-2-hydroxy-3-oxobutyl phosphate + 5-amino-6-(D-ribitylamino)uracil = 6,7-dimethyl-8-(1-D-ribityl)lumazine + phosphate + 2 H2O + H(+) [RHEA:26152]

Not placed at a step:
Other members. Genes: FC60_GL001248 (A0A0R1V3R0)

Pathway: riboflavin biosynthesis (cofactor biosynthesis) in Limosilactobacillus gastricus DSM 16045.
